One subsystem of AGORA2 Bifidobacterium bifidum ERR1022335, a genome-scale metabolic model of Bifidobacterium bifidum ERR1022335, version 2.01: 8 reactions and 5 genes.

- L-Aspartate 4-semialdehyde + Pyruvate => 2,3-Dihydrodipicolinate + 2 H2O + H+ in the cytosol. dihydrodipicolinate synthase (EC 4.3.3.7), no gene assigned. MetaNetX MNXR1557.
- 2,3-Dihydrodipicolinate + H+ + NADPH => NADP+ + 2,3,4,5-Tetrahydrodipicolinate in the cytosol. dihydrodipicolinate reductase (NADPH) (EC 1.3.1.26), no gene assigned. MetaNetX MNXR1556.
- H2O + Succinyl-CoA + 2,3,4,5-Tetrahydrodipicolinate => CoA + N-Succinyl-2-L-amino-6-oxoheptanedioate in the cytosol. tetrahydrodipicolinate succinylase (EC 2.3.1.117), encoded by ERR1022335.contigs.RAST.CDS.1574. MetaNetX MNXR5036.
- 2-Oxoglutarate + N-Succinyl-LL-2,6-diaminoheptanedioate <=> L-glutamate + N-Succinyl-2-L-amino-6-oxoheptanedioate in the cytosol. succinyldiaminopimelate transaminase (EC 2.6.1.17), encoded by ERR1022335.contigs.RAST.CDS.290. MetaNetX MNXR32377.
- L-2-Amino-6-oxopimelate => H2O + H+ + 2,3,4,5-Tetrahydrodipicolinate in the cytosol. L-2-Amino-6-oxopimelate conversion to 2,3,4,5-Tetrahydrodipicolinate (spontaneous), no gene assigned. MetaNetX MNXR15641.
- H2O + N-Succinyl-LL-2,6-diaminoheptanedioate => LL-2,6-Diaminoheptanedioate + Succinate in the cytosol. succinyl-diaminopimelate desuccinylase (EC 3.5.1.18), encoded by ERR1022335.contigs.RAST.CDS.1815. MetaNetX MNXR4792.
- LL-2,6-Diaminoheptanedioate <=> meso-2,6-Diaminoheptanedioate in the cytosol. diaminopimelate epimerase (EC 5.1.1.7), encoded by ERR1022335.contigs.RAST.CDS.1602. MetaNetX MNXR1432.
- meso-2,6-Diaminoheptanedioate + H+ => CO2 + L-lysine in the cytosol. diaminopimelate decarboxylase (EC 4.1.1.20), encoded by ERR1022335.contigs.RAST.CDS.1826. MetaNetX MNXR1430.

Genes: ERR1022335.contigs.RAST.CDS.1826, ERR1022335.contigs.RAST.CDS.1602, ERR1022335.contigs.RAST.CDS.1815, ERR1022335.contigs.RAST.CDS.290, ERR1022335.contigs.RAST.CDS.1574

Subsystem: Lysine metabolism